Organism: Homo sapiens

Components:
- TP53I11 (Tumor protein p53-inducible protein 11, UniProt O14683)
- SLC25A17 (Peroxisomal membrane protein PMP34, UniProt O43808)
- ATP9B (Probable phospholipid-transporting ATPase IIB, UniProt O43861)
- TSPAN8 (Tetraspanin-8, UniProt P19075)
- MGAT2 (Alpha-1,6-mannosyl-glycoprotein 2-beta-N-acetylglucosaminyltransferase, UniProt Q10469)
- SNX19 (Sorting nexin-19, UniProt Q92543)
- NSUN5 (28S rRNA (cytosine-C(5))-methyltransferase, UniProt Q96P11)
- SLC30A3 (Probable proton-coupled zinc antiporter SLC30A3, UniProt Q99726)

hu.MAP: huMAP3_08672.1
Evidence: machine learning method evidence used in automatic assertion (ECO:0008004)

Complex: Predicted complex ATP9B-MGAT2-NSUN5-SLC25A17 and others
Complex Portal accession: CPX-13339